KBase model GCF_000092185.1: Alternate Carbon Metabolism
Organism: Thermosphaera aggregans DSM 11486
3 reactions and 1 gene.
The model file names no subsystems; reactions are grouped by the subsystem or pathway that their identifiers have in BiGG, VMH, KEGG or MetaCyc, so a group may be only a fragment of its pathway.

1. Lactose galactohydrolase (rxn00816_c0), EC 3.2.1.108, 3.2.1.23
   H2O + LACT <=> D-Glucose + Galactose  (cytosol)
   Genes: bgaS [TAGG_RS05555]

2. UDP-N-acetyl-D-glucosamine pyrophosphohydrolase (periplasm) (rxn09341_c0), EC 3.6.1.45
   2 H+ + UMP + N-Acetyl-D-glucosamine1-phosphate => H2O + UDP-N-acetylglucosamine  (cytosol)

3. allantoate amidohydrolase (rxn08114_c0), EC 3.5.3.9
   CO2 + 2 NH3 + Ureidoglycolate => 2 H2O + 2 H+ + Allantoate  (cytosol)